EMBL GEMs Desemzia incerta DSM 20581: ATP-driven transport
Organism: Desemzia incerta DSM 20581
3 reactions and 8 genes.
The model file names no subsystems; reactions are grouped by the subsystem or pathway that their identifiers have in BiGG, VMH, KEGG or MetaCyc, so a group may be only a fragment of its pathway.

- ATP [cytosol] + H2O [cytosol] + L-Arginine [extracellular space] -> ADP [cytosol] + L-Arginine [cytosol] + H+ [cytosol] + Phosphate [cytosol]. L-arginine transport via ABC system (EC 3.6.3.21), encoded by WP_092479214.1 and WP_092479650.1 and WP_092479890.1.
- ATP [cytosol] + H2O [cytosol] + Raffinose [extracellular space] -> ADP [cytosol] + H+ [cytosol] + Phosphate [cytosol] + Raffinose [cytosol]. Raffinose transport via ABC system (import), no gene assigned.
- ATP [cytosol] + H2O [cytosol] + L-Threonine [extracellular space] -> ADP [cytosol] + H+ [cytosol] + Phosphate [cytosol] + L-Threonine [cytosol]. L-threonine transport via ABC system, encoded by WP_092479427.1 and WP_092479428.1 and WP_092479429.1 and WP_092479430.1 and WP_092479431.1.